Organism: Porphyromonas macacae. Proteins placed by automatic annotation (unreviewed entries).

Sub-pathway: chorismate from D-erythrose 4-phosphate and phosphoenolpyruvate
Step 3 of 7: 3-dehydroquinate dehydratase (EC 4.2.1.10). Genes: aroQ (HQ47_10340, A0A0A2E7B2)
  3-dehydroquinate = 3-dehydroshikimate + H2O [RHEA:21096]
Step 5 of 7: shikimate kinase (EC 2.7.1.71). Genes: aroK (HQ47_02605, A0A0A2E7E4)
  shikimate + ATP = 3-phosphoshikimate + ADP + H(+) [RHEA:13121]
Step 6 of 7: 3-phosphoshikimate 1-carboxyvinyltransferase (EC 2.5.1.19). Genes: HQ47_10545 (A0A0A2E4L7)
  3-phosphoshikimate + phosphoenolpyruvate = 5-O-(1-carboxyvinyl)-3-phosphoshikimate + phosphate [RHEA:21256]
Step 7 of 7: chorismate synthase (EC 4.2.3.5). Genes: aroC (HQ47_00615, A0A0A2EBQ4)
  5-O-(1-carboxyvinyl)-3-phosphoshikimate = chorismate + phosphate [RHEA:21020]

Pathway: chorismate biosynthesis (metabolic intermediate biosynthesis) in Porphyromonas macacae.
